One subsystem of AGORA2 Odoribacter splanchnicus ERR1203973, a genome-scale metabolic model of Odoribacter splanchnicus ERR1203973, version 2.01: 11 reactions and 10 genes.
Reactions are grouped by the subsystem they have in other AGORA2 strains.

- N6-(1,2-Dicarboxyethyl)-AMP ⇌ AMP + Fumarate in the cytoplasm. adenylsuccinate lyase (EC 4.3.2.2), encoded by ERR1203973.contigs.RAST.CDS.1432.
- (S)-2-[5-Amino-1-(5-phospho-D-ribosyl)imidazole-4-carboxamido]succinate ⇌ 5-Amino-1-(5-Phospho-D-ribosyl)imidazole-4-carboxamide + Fumarate in the cytoplasm. adenylosuccinate lyase (EC 4.3.2.2), encoded by ERR1203973.contigs.RAST.CDS.1432.
- 10-Formyltetrahydrofolate + 5-Amino-1-(5-Phospho-D-ribosyl)imidazole-4-carboxamide ⇌ 5-Formamido-1-(5-phospho-D-ribosyl)imidazole-4-carboxamide + 5,6,7,8-Tetrahydrofolate in the cytoplasm. Phosphoribosylaminoimidazolecarboxamide Formyltransferase (EC 2.1.2.3), encoded by ERR1203973.contigs.RAST.CDS.1167 and ERR1203973.contigs.RAST.CDS.1167.
- Water + IMP ⇌ 5-Formamido-1-(5-phospho-D-ribosyl)imidazole-4-carboxamide in the cytoplasm. IMP Cyclohydrolase (EC 2.1.2.3, 3.5.4.10), encoded by ERR1203973.contigs.RAST.CDS.1167 and ERR1203973.contigs.RAST.CDS.1167.
- L-glutamine + Water + 5-Phospho-alpha-D-ribose 1-diphosphate → L-glutamate + Diphosphate + 5-Phospho-beta-D-ribosylamine in the cytoplasm. Glutamine Phosphoribosyldiphosphate Amidotransferase (EC 2.4.2.14), encoded by ERR1203973.contigs.RAST.CDS.2827 or ERR1203973.contigs.RAST.CDS.3745.
- ATP + Glycine + 5-Phospho-beta-D-ribosylamine → ADP + N1-(5-Phospho-D-ribosyl)glycinamide + proton + hydrogenphosphate in the cytoplasm. phosphoribosylglycinamide synthetase (EC 6.3.4.13), encoded by ERR1203973.contigs.RAST.CDS.3108.
- 10-Formyltetrahydrofolate + N1-(5-Phospho-D-ribosyl)glycinamide → N2-Formyl-N1-(5-phospho-D-ribosyl)glycinamide + proton + 5,6,7,8-Tetrahydrofolate in the cytoplasm. phosphoribosylglycinamide formyltransferase, irreversible (EC 2.1.2.2), encoded by ERR1203973.contigs.RAST.CDS.263.
- ATP + N2-Formyl-N1-(5-phospho-D-ribosyl)glycinamide + L-glutamine + Water → ADP + 2-(Formamido)-N1-(5-phospho-D-ribosyl)acetamidine + L-glutamate + proton + hydrogenphosphate in the cytoplasm. Phosphoribosylformylglycinamidine Synthase (EC 6.3.5.3), encoded by ERR1203973.contigs.RAST.CDS.2014 and unknown gene and ERR1203973.contigs.RAST.CDS.2014.
- ATP + 2-(Formamido)-N1-(5-phospho-D-ribosyl)acetamidine → ADP + 5-amino-1-(5-phospho-D-ribosyl)imidazole + 2 proton + hydrogenphosphate in the cytoplasm. phosphoribosylaminoimidazole synthase (EC 6.3.3.1), encoded by ERR1203973.contigs.RAST.CDS.2415.
- 5-amino-1-(5-phospho-D-ribosyl)imidazole + ATP + Bicarbonate → 5-amino-1-(5-phospho-D-ribosyl)imidazole-4-carboxylate + ADP + proton + hydrogenphosphate in the cytoplasm. Phosphoribosylaminoimidazole carboxylase (EC 4.1.1.21), encoded by ERR1203973.contigs.RAST.CDS.896 and unknown gene.
- 5-amino-1-(5-phospho-D-ribosyl)imidazole-4-carboxylate + L-aspartate + ATP → (S)-2-[5-Amino-1-(5-phospho-D-ribosyl)imidazole-4-carboxamido]succinate + ADP + proton + hydrogenphosphate in the cytoplasm. phosphoribosylaminoimidazolesuccinocarboxamide synthase (EC 6.3.2.6), encoded by ERR1203973.contigs.RAST.CDS.3959.

Genes: ERR1203973.contigs.RAST.CDS.1432, ERR1203973.contigs.RAST.CDS.1167, ERR1203973.contigs.RAST.CDS.896, ERR1203973.contigs.RAST.CDS.263, ERR1203973.contigs.RAST.CDS.2827, ERR1203973.contigs.RAST.CDS.3745, ERR1203973.contigs.RAST.CDS.3108, ERR1203973.contigs.RAST.CDS.2415, ERR1203973.contigs.RAST.CDS.3959, ERR1203973.contigs.RAST.CDS.2014

Subsystem: Purine synthesis